One subsystem of EMBL GEMs Bacillus korlensis NBRC 107688, a genome-scale metabolic model of Bacillus korlensis NBRC 107688: 7 reactions and 9 genes.
The model file names no subsystems; reactions are grouped by the subsystem or pathway that their identifiers have in BiGG, VMH, KEGG or MetaCyc, so a group may be only a fragment of its pathway.

1. 3-hydroxyacyl-CoA dehydratase (3-hydroxyisobutyryl-CoA) (mitochondria), EC 4.2.1.17
   H2O + 2-Methylprop-2-enoyl-CoA => (S)-3-Hydroxyisobutyryl-CoA  (cytosol)

2. 2 Methylprop 2 enoyl CoA  2 Methylbut 2 enoyl CoA, EC 4.2.1.17
   H2O + Trans-2-Methylbut-2-enoyl-CoA <=> (S)-3-Hydroxy-2-methylbutyryl-CoA  (cytosol)
   Genes: WP_066050272.1 or WP_066054539.1

3. 3 hydroxyacyl CoA dehydrogenase  2 Methylacetoacetyl CoA, EC 1.1.1.35
   NAD+ + (S)-3-Hydroxy-2-methylbutyryl-CoA <=> H+ + NADH + 2-Methyl-3-acetoacetyl-CoA  (cytosol)
   Genes: WP_066055569.1

4. 2-Methylacetyl-CoA thiolase, EC 2.3.1.9
   CoA + 2-Methyl-3-acetoacetyl-CoA => Acetyl-CoA + Propanoyl-CoA  (cytosol)
   Genes: WP_066053734.1 or WP_066055364.1

5. 2-oxoisovalerate dehydrogenase (acylating; 4-methyl-2-oxopentaoate), EC 1.2.1.25
   4-Methyl-2-oxopentanoate + CoA + NAD+ => CO2 + NADH + Isovaleryl-CoA  (cytosol)
   Genes: WP_066047222.1 and WP_066047226.1 and WP_066047229.1 and WP_066047232.1

6. 2-oxoisovalerate dehydrogenase (acylating; 3-methyl-2-oxobutanoate), EC 1.2.1.25
   3-Methyl-2-oxobutanoate + CoA + NAD+ => CO2 + NADH + Isobutyryl-CoA  (cytosol)
   Genes: WP_066047222.1 and WP_066047226.1 and WP_066047229.1 and WP_066047232.1

7. 2-oxoisovalerate dehydrogenase (acylating; 3-methyl-2-oxopentanoate), EC 1.2.1.25
   (S)-3-Methyl-2-oxopentanoate + CoA + NAD+ => CO2 + NADH + 2-Methylbutanoyl-CoA  (cytosol)
   Genes: WP_066047222.1 and WP_066047226.1 and WP_066047229.1 and WP_066047232.1

Subsystem: Valine, leucine and isoleucine degradation